Glycerophospholipid metabolism in Massilia polaris

Class: Membrane lipid metabolism. Proteins placed by automatic annotation (unreviewed entries).

Member: glycerol-3-phosphate dehydrogenase [NAD(P)(+)] (EC 1.1.1.94); glycerol-3-phosphate dehydrogenase (NAD(+)) (EC 1.1.1.8). Genes: gpsA (HHL21_04105, A0A848HH25)
  sn-glycerol 3-phosphate + NAD(+) = dihydroxyacetone phosphate + NADH + H(+) [RHEA:11092]
  sn-glycerol 3-phosphate + NADP(+) = dihydroxyacetone phosphate + NADPH + H(+) [RHEA:11096]
